Methane metabolism - Bathymodiolus thermophilus thioautotrophic gill symbiont
KEGG pathway bthg00680
Organism: Bathymodiolus thermophilus thioautotrophic gill symbiont (Prokaryotes > Bacteria > other Gammaproteobacteria > unclassified Gammaproteobacteria)
Projected from a reference pathway through KEGG orthologs, so not all of it need apply to this organism.
Class: Metabolism > Energy metabolism

[Serine biosynthesis, glycerate-3P => serine (module M00020, complete in this genome)]
1. 3-Phospho-D-glycerate => 3-Phosphonooxypyruvate. 3-Phospho-D-glycerate + NAD+ <=> 3-Phosphonooxypyruvate + NADH + H+ (R01513, EC 1.1.1.95). Catalysed by D-3-phosphoglycerate dehydrogenase / 2-oxoglutarate reductase: MS2017_0920.
2. 3-Phosphonooxypyruvate => O-Phospho-L-serine. O-Phospho-L-serine + 2-Oxoglutarate <=> 3-Phosphonooxypyruvate + L-Glutamate (R04173, EC 2.6.1.52). Catalysed by phosphoserine aminotransferase: MS2017_0919.
3. O-Phospho-L-serine => L-Serine. O-Phospho-L-serine + H2O <=> L-Serine + Orthophosphate (R00582, EC 3.1.3.3). Catalysed by phosphoserine phosphatase: MS2017_0400.

[Formaldehyde assimilation, ribulose monophosphate pathway (module M00345, partly present)]
1. D-Ribulose 5-phosphate + Formaldehyde => D-arabino-Hex-3-ulose 6-phosphate. Reaction R05338. No gene is listed for this step.
2. D-arabino-Hex-3-ulose 6-phosphate => D-Fructose 6-phosphate. Reaction R05339. No gene is listed for this step.
3. D-Fructose 6-phosphate => D-Fructose 1,6-bisphosphate. ATP + D-Fructose 6-phosphate <=> ADP + D-Fructose 1,6-bisphosphate (R00756, EC 2.7.1.11). Catalysed by ATP-dependent phosphofructokinase / diphosphate-dependent phosphofructokinase: MS2017_2038.
4. D-Fructose 1,6-bisphosphate <=> D-Glyceraldehyde 3-phosphate. D-Fructose 1,6-bisphosphate <=> Glycerone phosphate + D-Glyceraldehyde 3-phosphate (R01068, EC 4.1.2.13). Catalysed by fructose-bisphosphate aldolase, class II: MS2017_2086.

[Further reactions]
* Glycine => L-Serine. 5,10-Methylenetetrahydrofolate + Glycine + H2O <=> Tetrahydrofolate + L-Serine (R00945, EC 2.1.2.1). Catalysed by glycine hydroxymethyltransferase: MS2017_0906, MS2017_1702.
* L-Serine => Hydroxypyruvate. L-Serine + Glyoxylate <=> Hydroxypyruvate + Glycine (R00588, EC 2.6.1.45). Catalysed by alanine-glyoxylate transaminase / serine-glyoxylate transaminase / serine-pyruvate transaminase: MS2017_1636.
* 2-Phospho-D-glycerate <=> Phosphoenolpyruvate. 2-Phospho-D-glycerate <=> Phosphoenolpyruvate + H2O (R00658, EC 4.2.1.11). Catalysed by enolase 1/2/3: MS2017_1521.
* Acetate <=> Acetyl-CoA. ATP + Acetate + CoA <=> AMP + Diphosphate + Acetyl-CoA (R00235, EC 6.2.1.1). Catalysed by acetyl-CoA synthetase: MS2017_1425.
* L-Serine => 5,10-Methylenetetrahydromethanopterin. L-Serine + 5,6,7,8-Tetrahydromethanopterin <=> 5,10-Methylenetetrahydromethanopterin + Glycine + H2O (R09099, EC 2.1.2.1). Catalysed by glycine hydroxymethyltransferase: MS2017_0906, MS2017_1702.
* 2-Phospho-D-glycerate <=> 3-Phospho-D-glycerate (R01518, EC 5.4.2.12). Catalysed by 2,3-bisphosphoglycerate-independent phosphoglycerate mutase: MS2017_0130.

[Modules complete in this genome]
* Serine biosynthesis, glycerate-3P => serine (M00020)
